One subsystem of Fruitfly-GEM, a genome-scale metabolic model of Drosophila melanogaster, version 2.1.0: 3 reactions and 2 genes.

- 5 H+ + heme + 3 NADPH + 3 O2 → biliverdin + CO + Fe2+ + 3 H2O + 3 NADP+ in the cytosol. Heme Oxygenase 1 (EC 1.14.14.18), encoded by Ho. PMID 16356137.
- bilirubin-monoglucuronoside + UDP-glucuronate → bilirubin-bisglucuronoside + UDP in the endoplasmic reticulum. Bilirubin Di-Glucuronide Production (EC 2.4.1.17), encoded by Ugt35C1. PMID 6806320, 19880533.
- bilirubin + UDP-glucuronate ⇌ bilirubin-monoglucuronoside + UDP in the cytosol. UDP-Glucuronosyltransferase 1-10 Precursor, Cytosol, no gene assigned. PMID 21749716.

Genes: Ho, Ugt35C1

Subsystem: Heme degradation